L-homoserine biosynthesis in Undaria pinnatifida
Subsystem of 16bestgem Undaria pinnatifida, a genome-scale metabolic model of Undaria pinnatifida. It holds 3 reactions and 5 genes.

reaction | equation | compartment | EC | gene rule | PMID
ASPARTATE-SEMIALDEHYDE-DEHYDROGENASE-RXN: L-Aspartate-4-semialdehyde:NADP+ oxidoreductase (phosphorylating) | L-aspartate 4-semialdehyde + phosphate + NADP+ ⇌ L-aspartyl-4-phosphate + NADPH + H+ | cytosol | - | UNPIN0501CG0010 | -
ASPARTATEKIN-RXN: ATP:L-aspartate 4-phosphotransferase | L-aspartate + ATP → L-aspartyl-4-phosphate + ADP | cytosol | - | (UNPIN1303CG0010) or (UNPIN0007CG0460) or (UNPIN0090CG0480 and UNPIN0219CG0310) | -
HOMOSERDEHYDROG-RXN: L-Homoserine:NAD+ oxidoreductase | L-aspartate 4-semialdehyde + NAD(P)H + H+ → L-homoserine + NAD(P)+ | cytosol | - | (UNPIN0090CG0480 and UNPIN0219CG0310) or (UNPIN0090CG0480) or (UNPIN0219CG0310) or (UNPIN0007CG0460) | -

Genes: UNPIN0501CG0010, UNPIN1303CG0010, UNPIN0007CG0460, UNPIN0090CG0480, UNPIN0219CG0310